Clusters of the STRING functional association network
Organism: Parvimonas micra

Proton-transporting two-sector ATPase complex: AIZ36288.1, AIZ36289.1, AIZ36290.1, AIZ36291.1, atpA, atpB, atpD
Proton-transporting two-sector ATPase complex: atpD-2, atpB-2, atpA-2, atpF, AIZ37024.1, AIZ37026.1, AIZ37027.1
Mixed, incl. Amino acid/polyamine transporter I, and Arginine biosynthesis: AIZ37221.1, AIZ36061.1, argF, arcC, AIZ36091.1, AIZ36092.1, AIZ36102.1, AIZ36103.1, AIZ36104.1, AIZ36105.1, arcA, AIZ37243.1, AIZ36402.1, AIZ36403.1, AIZ36404.1, AIZ36405.1, AIZ36406.1, AIZ36407.1, AIZ36409.1, AIZ36412.1, AIZ36414.1, AIZ36415.1, AIZ37072.1, AIZ37137.1
Mixed, incl. Cytolysis, and Cellular modified amino acid biosynthetic process: AIZ37243.1, AIZ36402.1, AIZ36403.1, AIZ36404.1, AIZ36405.1, AIZ36406.1, AIZ36409.1, AIZ36412.1, AIZ36414.1, AIZ36415.1
Mixed, incl. ClpA/B family, and Response to metal ion: AIZ36402.1, AIZ36403.1, AIZ36404.1, AIZ36405.1, AIZ36406.1
Arginine biosynthesis, and Amino acid/polyamine transporter I: argF, arcC, AIZ36091.1, arcA, AIZ37072.1, AIZ37137.1
Mixed, incl. Sulfur compound metabolic process, and Fermentation: thiI, AIZ35881.1, AIZ35921.1, AIZ35922.1, AIZ35923.1, AIZ35924.1, AIZ35925.1, AIZ35926.1, AIZ35969.1, AIZ35970.1, AIZ35971.1, AIZ35972.1, AIZ36384.1, yedF, AIZ36948.1, AIZ36949.1, AIZ36950.1, AIZ36975.1, AIZ36976.1, AIZ36977.1, AIZ36978.1, AIZ36981.1, AIZ36982.1, AIZ36983.1, AIZ36990.1, AIZ36991.1, AIZ37276.1, AIZ36994.1, AIZ36995.1, AIZ36996.1, AIZ36997.1, sufC, AIZ36999.1, AIZ37000.1, AIZ37001.1, AIZ37133.1, AIZ37134.1, AIZ37135.1, AIZ37287.1
Mixed, incl. Sulfur compound metabolic process, and TusA-like domain: thiI, AIZ35881.1, AIZ35921.1, AIZ35922.1, AIZ35923.1, AIZ35924.1, AIZ35925.1, AIZ35926.1, AIZ35969.1, AIZ35970.1, AIZ35971.1, AIZ35972.1, AIZ36384.1, yedF, AIZ36990.1, AIZ36991.1, AIZ37276.1, AIZ36994.1, AIZ36995.1, AIZ36996.1, AIZ36997.1, sufC, AIZ36999.1, AIZ37000.1, AIZ37001.1
Mixed, incl. Iron-sulfur cluster assembly, and tRNA thio-modification: thiI, AIZ35881.1, AIZ35969.1, AIZ35970.1, AIZ35971.1, AIZ35972.1, AIZ36384.1, yedF, AIZ36990.1, AIZ36991.1, AIZ37276.1, AIZ36994.1, AIZ36995.1, AIZ36996.1, AIZ36997.1, sufC, AIZ36999.1, AIZ37000.1, AIZ37001.1
Mixed, incl. Iron-sulfur cluster assembly, and Cysteine desulfurase, SufS: AIZ36990.1, AIZ36991.1, AIZ37276.1, AIZ36994.1, AIZ36995.1, AIZ36996.1, AIZ36997.1, sufC, AIZ36999.1, AIZ37000.1, AIZ37001.1
SUF system FeS cluster assembly, SufBD, and Cysteine desulfurase, SufS: AIZ36994.1, AIZ36995.1, AIZ36996.1, AIZ36997.1, sufC
tRNA thio-modification, and Aminotransferase class-V, pyridoxal-phosphate binding site: thiI, AIZ35881.1, AIZ35969.1, AIZ35970.1, AIZ35971.1, AIZ35972.1, AIZ36384.1, yedF
Chromosome segregation, and Cysteine desulfurase, SufS: AIZ35921.1, AIZ35922.1, AIZ35923.1, AIZ35924.1, AIZ35925.1
Mixed, incl. Fermentation, and Peptidase M42: AIZ36975.1, AIZ36976.1, AIZ36977.1, AIZ36978.1, AIZ36981.1, AIZ36982.1, AIZ36983.1
rRNA-binding: rpsC, rpsQ, rpsN, rpsH, infA, rpsD
Mixed, incl. Oxidoreductase activity, acting on X-H and Y-H to form an X-Y bond, and ABC transporter, permease: AIZ36455.1, AIZ36456.1, AIZ36457.1, AIZ36458.1, AIZ36459.1, hflX, AIZ36461.1, AIZ36462.1, AIZ36463.1, AIZ36464.1, AIZ36466.1, AIZ36471.1, AIZ36473.1, AIZ36474.1, AIZ36475.1, AIZ36476.1, AIZ36477.1, AIZ36478.1, AIZ36479.1, AIZ36566.1, AIZ36601.1, AIZ36770.1, AIZ36771.1, AIZ36772.1, AIZ36773.1, AIZ36774.1, AIZ36987.1, AIZ37275.1, AIZ36988.1, AIZ36989.1
Mixed, incl. Oxidoreductase activity, acting on X-H and Y-H to form an X-Y bond, and Selenoprotein B, glycine/betaine/sarcosine/D-proline reductase family: AIZ36473.1, AIZ36474.1, AIZ36475.1, AIZ36476.1, AIZ36477.1, AIZ36478.1, AIZ36479.1, AIZ36601.1, AIZ36770.1, AIZ36771.1, AIZ36772.1, AIZ36773.1, AIZ36774.1, AIZ36987.1, AIZ37275.1, AIZ36988.1, AIZ36989.1
Mixed, incl. Oxidoreductase activity, acting on X-H and Y-H to form an X-Y bond, and Selenoprotein B, glycine/betaine/sarcosine/D-proline reductase family: AIZ36473.1, AIZ36474.1, AIZ36475.1, AIZ36476.1, AIZ36477.1, AIZ36478.1, AIZ36479.1, AIZ36601.1, AIZ36771.1, AIZ36772.1, AIZ36773.1, AIZ36774.1
Mixed, incl. Glycine reductase complex selenoprotein A, and Selenoprotein B, glycine/betaine/sarcosine/D-proline reductase family: AIZ36473.1, AIZ36474.1, AIZ36475.1, AIZ36476.1, AIZ36477.1, AIZ36478.1, AIZ36479.1
Mixed, incl. ABC transporter, permease, and Protein of unknown function DUF6442: AIZ36455.1, AIZ36456.1, AIZ36457.1, AIZ36458.1, AIZ36459.1, hflX, AIZ36461.1, AIZ36462.1, AIZ36463.1, AIZ36464.1, AIZ36466.1, AIZ36566.1
Mixed, incl. Protein of unknown function DUF6442, and Helix-turn-helix XRE-family like proteins: AIZ36455.1, AIZ36456.1, AIZ36457.1, AIZ36458.1, AIZ36459.1, hflX, AIZ36461.1
ABC transporter, permease, and Carbohydrate binding: AIZ36462.1, AIZ36463.1, AIZ36464.1, AIZ36466.1, AIZ36566.1
Mostly uncharacterized, incl. OsmC/Ohr family, and Methyltransferase domain 25: AIZ36574.1, AIZ36575.1, AIZ36576.1, AIZ36577.1, AIZ36578.1, AIZ36579.1, AIZ36580.1, AIZ36581.1, AIZ36582.1, AIZ36584.1, valS
Mixed, incl. Ion homeostasis, and GTPase activity: AIZ36574.1, AIZ36575.1, AIZ36576.1, AIZ36577.1, AIZ36578.1, AIZ36579.1
Mixed, incl. OsmC/Ohr family, and Methyltransferase domain 25: AIZ36580.1, AIZ36581.1, AIZ36582.1, AIZ36584.1, valS
Mixed, incl. SEC-C motif, and Tetratricopeptide-like helical domain superfamily: AIZ36145.1, AIZ36146.1, AIZ36147.1, AIZ36148.1, AIZ36149.1, AIZ37224.1
Mixed, incl. ABC transporters, and Prosthetic group metabolic process: AIZ36065.1, AIZ36099.1, AIZ36100.1, AIZ36101.1, AIZ36170.1, AIZ36171.1, AIZ36229.1, AIZ36230.1, AIZ36231.1, AIZ36232.1, AIZ36233.1, AIZ36645.1, AIZ36646.1, AIZ36647.1, AIZ37265.1, AIZ36806.1, AIZ36807.1, potA, AIZ36809.1, AIZ36854.1, AIZ36855.1, AIZ36856.1, AIZ36857.1, AIZ36858.1, AIZ36859.1, AIZ36866.1, AIZ37055.1, AIZ37056.1, AIZ37057.1, AIZ37101.1, AIZ37102.1, AIZ37103.1, AIZ37104.1, AIZ37105.1, AIZ37116.1, AIZ37199.1, moaC, moaA, AIZ37202.1, AIZ37203.1, AIZ37204.1
Mixed, incl. Prosthetic group metabolic process, and Molybdate ion transport: AIZ36065.1, AIZ36170.1, AIZ36171.1, AIZ36854.1, AIZ36855.1, AIZ36856.1, AIZ36857.1, AIZ36858.1, AIZ36859.1, AIZ36866.1, AIZ37101.1, AIZ37102.1, AIZ37103.1, AIZ37104.1, AIZ37105.1, AIZ37199.1, moaC, moaA, AIZ37202.1, AIZ37203.1, AIZ37204.1
Prosthetic group metabolic process, and Molybdate ion transport: AIZ36065.1, AIZ36170.1, AIZ36171.1, AIZ36866.1, AIZ37101.1, AIZ37102.1, AIZ37103.1, AIZ37104.1, AIZ37105.1, AIZ37199.1, moaC, moaA, AIZ37202.1, AIZ37203.1, AIZ37204.1
Prosthetic group metabolic process, and Molybdenum: AIZ36065.1, AIZ36170.1, AIZ36171.1, AIZ36866.1, AIZ37199.1, moaC, moaA, AIZ37202.1, AIZ37203.1, AIZ37204.1
Prosthetic group metabolic process: AIZ36170.1, AIZ36866.1, AIZ37199.1, moaC, moaA
Mixed, incl. Antioxidant, and Molybdenum ion binding: AIZ37101.1, AIZ37102.1, AIZ37103.1, AIZ37104.1, AIZ37105.1
Mixed, incl. ThiF family, and Transsulfuration: AIZ36854.1, AIZ36855.1, AIZ36856.1, AIZ36857.1, AIZ36858.1
Mixed, incl. Polyamine transport, and MetI-like superfamily: AIZ36099.1, AIZ36100.1, AIZ36101.1, AIZ36229.1, AIZ36230.1, AIZ36231.1, AIZ36232.1, AIZ36233.1, AIZ36645.1, AIZ36646.1, AIZ36647.1, AIZ37265.1, AIZ36806.1, AIZ36807.1, potA, AIZ36809.1, AIZ37055.1, AIZ37056.1, AIZ37057.1, AIZ37116.1
Polyamine transport, and MetI-like superfamily: AIZ36099.1, AIZ36100.1, AIZ36101.1, AIZ36645.1, AIZ36646.1, AIZ36647.1, AIZ37265.1, AIZ36806.1, AIZ36807.1, potA, AIZ36809.1, AIZ37055.1, AIZ37056.1, AIZ37057.1
Polyamine transport, and MetI-like superfamily: AIZ36099.1, AIZ36100.1, AIZ36101.1, AIZ37265.1, AIZ36806.1, AIZ36807.1, potA
RNA polymerase: rpoA, nusA, rpoZ, rpoC, rpoB
Polyamine transmembrane transport, and Bacterial extracellular solute-binding protein: AIZ36645.1, AIZ36646.1, AIZ36647.1, AIZ37055.1, AIZ37056.1, AIZ37057.1
Heme transport, and Methyltransferase small domain: AIZ36230.1, AIZ36231.1, AIZ36232.1, AIZ36233.1, AIZ37116.1
Mixed, incl. ATP-binding cassette (ABC) transporter complex, and Adhesin B: AIZ35957.1, AIZ35958.1, AIZ36087.1, AIZ36116.1, AIZ36117.1, AIZ36119.1, AIZ36120.1, AIZ36121.1, AIZ36220.1, AIZ36224.1, AIZ36225.1, AIZ36693.1, AIZ36768.1, AIZ36960.1, AIZ36961.1, AIZ37273.1, AIZ36962.1, AIZ36963.1, AIZ36964.1, AIZ37059.1, AIZ37060.1, AIZ37061.1, AIZ37280.1, AIZ37062.1, AIZ37063.1, AIZ37064.1, AIZ37281.1, AIZ37065.1, AIZ37066.1, AIZ37068.1, AIZ37069.1, AIZ37070.1, AIZ37071.1, AIZ37124.1, AIZ37125.1, AIZ37126.1, AIZ37194.1, AIZ37195.1, AIZ37196.1, AIZ37197.1, AIZ37198.1
